TCA cycle, glyoxylate bypass in Amycolatopsis mediterranei S699

Genome GCF_000220945.1 (Actinomycetota); 2 of 2 orthologous groups present.

- AceA, Isocitrate lyase (COG2224; EC 4.1.3.1): RAM_RS08270 (WP_013223536.1, 426 aa)
  D-threo-isocitrate = glyoxylate + succinate
- AceB, Malate synthase (COG2225; EC 2.3.3.9): RAM_RS08275 (WP_013223537.1, 535 aa), RAM_RS09645 (WP_013223803.1, 525 aa)
  glyoxylate + acetyl-CoA + H2O = (S)-malate + CoA + H(+)
